Organism: Sporisorium graminicola. Proteins placed by automatic annotation (unreviewed entries).

Sub-pathway: (S)-malate from isocitrate
Step 2 of 2: malate synthase (EC 2.3.3.9). Genes: EX895_005930 (A0A4U7KL06)
  glyoxylate + acetyl-CoA + H2O = (S)-malate + CoA + H(+) [RHEA:18181]

Pathway: glyoxylate cycle (carbohydrate metabolism) in Sporisorium graminicola.
